EMBL GEMs Flavobacterium antarcticum DSM 19726: Pyruvate metabolism
Organism: Flavobacterium antarcticum DSM 19726
5 reactions and 3 genes.
The model file names no subsystems; reactions are grouped by the subsystem or pathway that their identifiers have in BiGG, VMH, KEGG or MetaCyc, so a group may be only a fragment of its pathway.

reaction | equation | compartment | EC | gene rule | PMID
ACKr: Acetate kinase | Acetate + ATP <-> Acetyl phosphate + ADP | cytosol | 2.7.2.15 | WP_022826684.1 | -
PTAr: Phosphotransacetylase | Acetyl-CoA + Phosphate <-> Acetyl phosphate + CoA | cytosol | 2.3.1.8 | - | -
ACS: Acetyl-CoA synthetase | Acetate + ATP + CoA -> Acetyl-CoA + AMP + Diphosphate | cytosol | 6.2.1.1 | WP_022827185.1 | -
DMALRED: (S)-Malate:(acceptor) oxidoreductase | FAD + L-Malate -> FADH2 + Oxaloacetate | cytosol | 1.1.5.4 | WP_022827626.1 | -
LacR: Lactate racemase | L-Lactate <-> D-Lactate | cytosol | 5.1.2.1 | - | -

Genes: WP_022826684.1, WP_022827185.1, WP_022827626.1